IMP biosynthesis via de novo pathway in Nocardioides mangrovicus

Class: Purine metabolism. Proteins placed by automatic annotation (unreviewed entries).

Sub-pathway: IMP from 5-formamido-1-(5-phospho-D-ribosyl)imidazole-4-carboxamide
Step 1 of 1: IMP cyclohydrolase (EC 3.5.4.10); phosphoribosylaminoimidazolecarboxamide formyltransferase (EC 2.1.2.3). Genes: purH (D9V37_09230, A0A3L8P4W1)
  IMP + H2O = 5-formamido-1-(5-phospho-D-ribosyl)imidazole-4-carboxamide [RHEA:18445]
  (6R)-10-formyltetrahydrofolate + 5-amino-1-(5-phospho-beta-D-ribosyl)imidazole-4-carboxamide = 5-formamido-1-(5-phospho-D-ribosyl)imidazole-4-carboxamide + (6S)-5,6,7,8-tetrahydrofolate [RHEA:22192]

Sub-pathway: N(1)-(5-phospho-D-ribosyl)glycinamide from 5-phospho-alpha-D-ribose 1-diphosphate
Step 1 of 2: amidophosphoribosyltransferase (EC 2.4.2.14). Genes: purF (D9V37_16745, A0A3L8P084)
  5-phospho-beta-D-ribosylamine + L-glutamate + diphosphate = 5-phospho-alpha-D-ribose 1-diphosphate + L-glutamine + H2O [RHEA:14905]
Step 2 of 2: phosphoribosylamine--glycine ligase (EC 6.3.4.13). Genes: purD (D9V37_16880, A0A3L8NYS5)
  5-phospho-beta-D-ribosylamine + glycine + ATP = N(1)-(5-phospho-beta-D-ribosyl)glycinamide + ADP + phosphate + H(+) [RHEA:17453]

Sub-pathway: N(2)-formyl-N(1)-(5-phospho-D-ribosyl)glycinamide from N(1)-(5-phospho-D-ribosyl)glycinamide (10-formyl THF route)
Step 1 of 1: phosphoribosylglycinamide formyltransferase 1 (EC 2.1.2.2). Genes: purN (D9V37_09235, A0A3L8P6H1)
  N(1)-(5-phospho-beta-D-ribosyl)glycinamide + (6R)-10-formyltetrahydrofolate = N(2)-formyl-N(1)-(5-phospho-beta-D-ribosyl)glycinamide + (6S)-5,6,7,8-tetrahydrofolate + H(+) [RHEA:15053]

Sub-pathway: 5-amino-1-(5-phospho-D-ribosyl)imidazole from N(2)-formyl-N(1)-(5-phospho-D-ribosyl)glycinamide
Step 1 of 2: phosphoribosylformylglycinamidine synthase (EC 6.3.5.3). Genes: purS (D9V37_16800, A0A3L8NX06), purL (D9V37_16785, A0A3L8NYY5)
  N(2)-formyl-N(1)-(5-phospho-beta-D-ribosyl)glycinamide + L-glutamine + ATP + H2O = 2-formamido-N(1)-(5-O-phospho-beta-D-ribosyl)acetamidine + L-glutamate + ADP + phosphate + H(+) [RHEA:17129]
Step 1 of 2: phosphoribosylformylglycinamidine synthase (EC 6.3.5.3); glutaminase (EC 3.5.1.2). Genes: purQ (D9V37_16795, A0A3L8NX83)
  N(2)-formyl-N(1)-(5-phospho-beta-D-ribosyl)glycinamide + L-glutamine + ATP + H2O = 2-formamido-N(1)-(5-O-phospho-beta-D-ribosyl)acetamidine + L-glutamate + ADP + phosphate + H(+) [RHEA:17129]
  L-glutamine + H2O = L-glutamate + NH4(+) [RHEA:15889]
Step 2 of 2: phosphoribosylformylglycinamidine cyclo-ligase (EC 6.3.3.1). Genes: purM (D9V37_16740, A0A3L8NYP2)
  2-formamido-N(1)-(5-O-phospho-beta-D-ribosyl)acetamidine + ATP = 5-amino-1-(5-phospho-beta-D-ribosyl)imidazole + ADP + phosphate + H(+) [RHEA:23032]

Sub-pathway: 5-amino-1-(5-phospho-D-ribosyl)imidazole-4-carboxylate from 5-amino-1-(5-phospho-D-ribosyl)imidazole (N5-CAIR route)
Step 1 of 2: 5-(carboxyamino)imidazole ribonucleotide synthase (EC 6.3.4.18). Genes: purK (D9V37_08590, A0A3L8P3T7)
  5-amino-1-(5-phospho-beta-D-ribosyl)imidazole + hydrogencarbonate + ATP = 5-carboxyamino-1-(5-phospho-D-ribosyl)imidazole + ADP + phosphate + 2 H(+) [RHEA:19317]
Step 2 of 2: 5-(carboxyamino)imidazole ribonucleotide mutase (EC 5.4.99.18). Genes: purE (D9V37_08585, A0A3L8P4D9)
  5-carboxyamino-1-(5-phospho-D-ribosyl)imidazole + H(+) = 5-amino-1-(5-phospho-D-ribosyl)imidazole-4-carboxylate [RHEA:13193]

Sub-pathway: 5-amino-1-(5-phospho-D-ribosyl)imidazole-4-carboxamide from 5-amino-1-(5-phospho-D-ribosyl)imidazole-4-carboxylate
Step 1 of 2: phosphoribosylaminoimidazolesuccinocarboxamide synthase (EC 6.3.2.6). Genes: purC (D9V37_16815, A0A3L8NZQ9)
  5-amino-1-(5-phospho-D-ribosyl)imidazole-4-carboxylate + L-aspartate + ATP = (2S)-2-[5-amino-1-(5-phospho-beta-D-ribosyl)imidazole-4-carboxamido]succinate + ADP + phosphate + 2 H(+) [RHEA:22628]
Step 2 of 2: adenylosuccinate lyase (EC 4.3.2.2). Genes: D9V37_16870 (A0A3L8NXA8)
  N(6)-(1,2-dicarboxyethyl)-AMP = fumarate + AMP [RHEA:16853]
  (2S)-2-[5-amino-1-(5-phospho-beta-D-ribosyl)imidazole-4-carboxamido]succinate = 5-amino-1-(5-phospho-beta-D-ribosyl)imidazole-4-carboxamide + fumarate [RHEA:23920]

Sub-pathway: formate from 10-formyl-5,6,7,8-tetrahydrofolate
Step 1 of 1: formyltetrahydrofolate deformylase (EC 3.5.1.10). Genes: purU (D9V37_16990, A0A3L8NZT7)
  (6R)-10-formyltetrahydrofolate + H2O = (6S)-5,6,7,8-tetrahydrofolate + formate + H(+) [RHEA:19833]
